Organism: Callithrix jacchus

Receptors in cell-cell communication lists:
PECAM1: listed by ConnectomeDB2025; inferred from the human pair; PMID 20194726

Ligand: ENSCJAG00000013647